Organism: Chenopodium quinoa
Source: MapMan bin assignment (PLAZA 5.0)

Genes assigned to this bin (2):
- AUR62036768
- LOC110721632 (enoyl-CoA hydratase 2, peroxisomal-like)

MapMan bin: Lipid metabolism > lipid degradation > fatty acid degradation > alternative beta-oxidation > monofunctional enoyl-CoA hydratase
Identifier: 5.7.3.3.1
Parent bin: Lipid metabolism > lipid degradation > fatty acid degradation > alternative beta-oxidation
